# O-Antigen nucleotide sugar biosynthesis - Patella vulgata (common limpet)
KEGG pathway pvul00541
Organism: Patella vulgata (common limpet) (Eukaryotes > Animals > other Protostomes > Mollusks)
Projected from a reference pathway through KEGG orthologs, so not all of it need apply to this organism.
Only part of this genome's gene assignments is listed here.
Class: Metabolism > Glycan biosynthesis and metabolism

## GDP-L-Fuc biosynthesis, GDP-Man => GDP-L-Fuc (module M01016, complete in this genome)
Step 1: GDP-mannose => GDP-4-dehydro-6-deoxy-D-mannose. GDP-mannose <=> GDP-4-dehydro-6-deoxy-D-mannose + H2O (R00888, EC 4.2.1.47). Catalysed by GDPmannose 4,6-dehydratase: 126816867.
Step 2: GDP-4-dehydro-6-deoxy-D-mannose => GDP-L-fucose. GDP-L-fucose + NADP+ <=> GDP-4-dehydro-6-deoxy-D-mannose + NADPH + H+ (R05692, EC 1.1.1.271). Catalysed by GDP-L-fucose synthase: 126810773.

## Further reactions
UDP-glucose => UDP-glucuronate. UDP-glucose + H2O + 2 NAD+ <=> UDP-glucuronate + 2 NADH + 2 H+ (R00286, EC 1.1.1.22). Catalysed by UDPglucose 6-dehydrogenase: 126830948.
N-Acetylneuraminate => N-Acetyl-D-mannosamine. N-Acetylneuraminate <=> N-Acetyl-D-mannosamine + Pyruvate (R01811, EC 4.1.3.3). Catalysed by N-acetylneuraminate lyase: 126812245.
D-Glucose 1-phosphate <=> UDP-glucose. UTP + D-Glucose 1-phosphate <=> Diphosphate + UDP-glucose (R00289, EC 2.7.7.9). Catalysed by UTP--glucose-1-phosphate uridylyltransferase: 126821166.
N-Acetyl-alpha-D-glucosamine 1-phosphate => UDP-N-acetyl-alpha-D-glucosamine. UTP + N-Acetyl-alpha-D-glucosamine 1-phosphate <=> Diphosphate + UDP-N-acetyl-alpha-D-glucosamine (R00416, EC 2.7.7.23). Catalysed by UDP-N-acetylglucosamine/UDP-N-acetylgalactosamine diphosphorylase: 126824702.

## Modules complete in this genome
GDP-L-Fuc biosynthesis, GDP-Man => GDP-L-Fuc (M01016)
